A KEGG organism pathway
Organism: Caldilinea aerophila (Prokaryotes > Bacteria > Chloroflexota > Caldilinea)
Projected from a reference pathway through KEGG orthologs, so not all of it need apply to this organism.

## Reactions
  Daidzin => Daidzein. Daidzin + H2O <=> Daidzein + beta-D-Glucose (R13051, EC 3.2.1.21). Catalysed by beta-glucosidase: CLDAP_09520; beta-glucosidase: CLDAP_00330, CLDAP_02840.
  Genistin => Genistein. Genistin + H2O <=> Genistein + beta-D-Glucose (R13052, EC 3.2.1.21). Catalysed by beta-glucosidase: CLDAP_09520; beta-glucosidase: CLDAP_00330, CLDAP_02840.
  Rutin => Isoquercitrin. Rutin + H2O <=> Isoquercitrin + beta-L-Rhamnose (R13063, EC 3.2.1.40). Catalysed by alpha-L-rhamnosidase: ramA (CLDAP_39130).
  Isoquercitrin => Quercetin. Isoquercitrin + H2O <=> Quercetin + beta-D-Glucose (R13065, EC 3.2.1.21). Catalysed by beta-glucosidase: CLDAP_09520; beta-glucosidase: CLDAP_00330, CLDAP_02840.
  Naringin => Naringenin 7-O-beta-D-glucoside. Naringin + H2O <=> Naringenin 7-O-beta-D-glucoside + beta-L-Rhamnose (R13064, EC 3.2.1.40). Catalysed by alpha-L-rhamnosidase: ramA.
  Naringenin 7-O-beta-D-glucoside => Naringenin. Naringenin 7-O-beta-D-glucoside + H2O <=> Naringenin + beta-D-Glucose (R13081, EC 3.2.1.21). Catalysed by beta-glucosidase: CLDAP_09520; beta-glucosidase: CLDAP_00330, CLDAP_02840.

Name of this pathway: Degradation of flavonoids - Caldilinea aerophila
KEGG pathway cap00946
Class: Metabolism > Biosynthesis of other secondary metabolites
